Non-phosphorylated Entner-Doudoroff pathway in Desulfurivibrio alkaliphilus AHT 2

Genome GCF_000092205.1 (Thermodesulfobacteriota); 1 of 11 orthologous groups present.

- Gnl, Gluconolactonase (COG3386; EC 3.1.1.17): DAAHT2_RS13670 (WP_083774353.1, 2440 aa)
Not found in this genome: Gdh (COG1063), Gld (COG2303), GntK (COG3265), GntF (COG1070), Gad (COG4948), CutA (COG1529), CutB (COG1319), CutC (COG2080), GckA (COG2379), GarK (COG1929)
